RPLP0P6
Organism: Homo sapiens
Evidence: text mining, prediction, high-throughput screens or automatic expansion of pathway diagrams; not curated as such by hand
Identifier: Q8NHW5
Protein name: Putative ribosomal protein uL10-like

Text-mined or predicted regulation:
Transcription factors without a cited paper, each regulates transcription of RPLP0P6: BACH1, CEBPA, CTCF, E2F1, EGR1, ESR1, FOS, FOXA1, HNF4A, PRDM14, TFAP2C [PAZAR, DoRothEA confidence D]

Intercellular roles and location: intracellular